A KEGG organism pathway
Organism: Mixta intestinalis (Prokaryotes > Bacteria > Enterobacteria > Mixta)
Derived from the reference map by orthology, which does not show that the pathway is active here.

[Interactions and regulation (reference wiring, genes placed by orthology)]
- glrK activates glrR by phosphorylation.
- luxS is linked to R-THMF (relation type not given).
- sdiA induces expression of gadC_1/gadC_2.
- esaI is linked to esaR_1/esaR_2 via N-(3-Oxohexanoyl)-L-homoserine lactone/N-(3-Oxooctanoyl)homoserine lactone.
- esaR_1/esaR_2 induces expression of esaI, esaR_1/esaR_2 and pelW.
- esaR_1/esaR_2 represses expression of esaR_1/esaR_2 and rcsA.
- paaF is linked to gmr via cis-2-Dodecenoic acid.
- gmr acts indirectly on C7M51_02045 [bapA].
- crp induces expression of zur.

[Genes]
- luxS (C7M51_02502): S-ribosylhomocysteine lyase [K07173; EC 4.4.1.21]
- hfq (C7M51_02890): RNA-binding protein Hfq [K03666]
- trpE (C7M51_01436): Anthranilate synthase component 1 [K01657; EC 4.1.3.27]
- trpG (C7M51_01437): Anthranilate synthase component 2 [K01658; EC 4.1.3.27]
- anoI (C7M51_00820): Acyl-homoserine-lactone synthase [K13061; EC 2.3.1.184]
- aroG (C7M51_00596): Phospho-2-dehydro-3-deoxyheptonate aldolase, Phe-sensitive [K01626; EC 2.5.1.54]
- aroF (C7M51_02490): Phospho-2-dehydro-3-deoxyheptonate aldolase, Tyr-sensitive [K01626; EC 2.5.1.54]
- aroH (C7M51_01156): Phospho-2-dehydro-3-deoxyheptonate aldolase, Trp-sensitive [K01626; EC 2.5.1.54]
- glrK (C7M51_02377): Sensor histidine kinase GlrK [K07711; EC 2.7.13.3]
- glrR (C7M51_02375): Transcriptional regulatory protein GlrR [K07715]
- flhD_1 (C7M51_01679): Flagellar transcriptional regulator FlhD [K02403]
- flhD_2 (C7M51_03556): Flagellar transcriptional regulator FlhD [K02403]
- flhC_1 (C7M51_01678): Flagellar transcriptional regulator FlhC [K02402]
- flhC_2 (C7M51_03557): Flagellar transcriptional regulator FlhC [K02402]
- kdpE (C7M51_00552): KDP operon transcriptional regulatory protein KdpE [K07667]
- sdiA (C7M51_00819): Regulatory protein SdiA [K07782]
- gadC_1 (C7M51_02417): putative glutamate/gamma-aminobutyrate antiporter [K20265]
- gadC_2 (C7M51_04182): Glutamate/gamma-aminobutyrate antiporter [K20265]
- braC (C7M51_01252): Leucine-, isoleucine-, valine-, threonine-, and alanine-binding protein [K01999]
- livJ (C7M51_03781): Leu/Ile/Val-binding protein [K01999]
- livH_1 (C7M51_01248): High-affinity branched-chain amino acid transport system permease protein LivH [K01997]
- livH_3 (C7M51_03782): High-affinity branched-chain amino acid transport system permease protein LivH [K01997]
- livH_2 (C7M51_01249): High-affinity branched-chain amino acid transport system permease protein LivH [K01998]
- C7M51_03783: hypothetical protein [K01998]
- lptB_1 (C7M51_01250): Lipopolysaccharide export system ATP-binding protein LptB [K01995]
- lptB_2 (C7M51_03784): Lipopolysaccharide export system ATP-binding protein LptB [K01995]
- livF_2 (C7M51_01251): High-affinity branched-chain amino acid transport ATP-binding protein LivF [K01996]
- livF_3 (C7M51_03785): High-affinity branched-chain amino acid transport ATP-binding protein LivF [K01996]
- esaI (C7M51_02681): Acyl-homoserine-lactone synthase [K22956; EC 2.3.1.184]
- esaR_1 (C7M51_01593): Transcriptional activator protein EsaR [K19734]
- esaR_2 (C7M51_02682): Transcriptional activator protein EsaR [K19734]
- pelW (C7M51_00262): Pectate disaccharide-lyase [K01728; EC 4.2.2.2]
- rcsA (C7M51_01779): Transcriptional regulatory protein RcsA [K07781]
- paaF (C7M51_01410): 2,3-dehydroadipyl-CoA hydratase [K13816]
- gmr (C7M51_01409): Cyclic di-GMP phosphodiesterase Gmr [K14051; EC 3.1.4.52]
- C7M51_02045: hypothetical protein [K20276]
- fadD (C7M51_01507): Long-chain-fatty-acid--CoA ligase [K01897; EC 6.2.1.3]
- crp (C7M51_03877): cAMP-activated global transcriptional regulator CRP [K10914]
- zur (C7M51_03083): Zinc uptake regulation protein [K09823]
- ribA (C7M51_01419): GTP cyclohydrolase-2 [K01497; EC 3.5.4.25]
- ribD (C7M51_00380): Riboflavin biosynthesis protein RibD [K11752; EC 3.5.4.26, 1.1.1.193]
- oprM (C7M51_00852): Outer membrane protein OprM [K18139]
- oppA_1 (C7M51_01458): Periplasmic oligopeptide-binding protein [K15580]
- oppA_2 (C7M51_01459): Periplasmic oligopeptide-binding protein [K15580]
- oppB (C7M51_01457): Oligopeptide transport system permease protein OppB [K15581]
- oppC (C7M51_01456): Oligopeptide transport system permease protein OppC [K15582]
- oppD_2 (C7M51_01455): Oligopeptide transport ATP-binding protein OppD [K15583]
- oppF_1 (C7M51_01454): Oligopeptide transport ATP-binding protein OppF [K10823]
- ddpA (C7M51_00342): putative D,D-dipeptide-binding periplasmic protein DdpA [K02035]
- dppB_1 (C7M51_00341): Dipeptide transport system permease protein DppB [K02033]
- ddpC (C7M51_00340): putative D,D-dipeptide transport system permease protein DdpC [K02034]
- oppD_1 (C7M51_00339): Oligopeptide transport ATP-binding protein OppD [K02031]
- ddpF (C7M51_00338): putative D,D-dipeptide transport ATP-binding protein DdpF [K02032]
- yidC (C7M51_03505): Membrane protein insertase YidC [K03217]
- secE (C7M51_03140): Protein translocase subunit SecE [K03073]
- secG (C7M51_04050): Protein-export membrane protein SecG [K03075]
- secY (C7M51_03930): Protein translocase subunit SecY [K03076]
- C7M51_00375: hypothetical protein [K03210]
- secA (C7M51_00034): Protein translocase subunit SecA [K03070; EC 7.4.2.8]
- ftsY (C7M51_03776): Signal recognition particle receptor FtsY [K03110]
- secB (C7M51_03374): Protein-export protein SecB [K03071]
- ffh (C7M51_02499): Signal recognition particle protein [K03106; EC 3.6.5.4]

The pathway described above: Quorum sensing - Mixta intestinalis
KEGG pathway mint02024
Class: Cellular Processes > Cellular community - prokaryotes

Quorum sensing (QS) is a regulatory system that allows bacteria to share information about cell density and adjust gene expression accordingly. All QS bacteria produce and release chemical signal molecules called autoinducers (AIs) that increase in concentration as a function of cell density. The most commonly studied AIs belong to one of the following three categories: acylated homoserine lactones, also referred to as AI-1, used by Gram-negative bacteria; peptide signals, used by Gram-positive bacteria; and AI-2, used by both Gram-negative and Gram-positive bacteria. QS can be divided into at least 4 steps: production of AIs by the bacterial cell; release of AIs, either actively or passively, into the surrounding environment; recognition of AIs by specific receptors; and leading to changes in gene regulation once they exceed a threshold concentration. The processes controlled by QS include virulence, competence, conjugation, antibiotic production, motility, sporulation, and biofilm formation.
